# Coenzyme metabolism > coenzyme A synthesis > pantothenate synthesis

Organism: Chondrus crispus
Source: MapMan bin assignment (Mercator4 X4, Ensembl Plants 39)

Coenzyme metabolism > coenzyme A synthesis > pantothenate synthesis > ketopantoate hydroxymethyltransferase (1):
- CHC_T00001868001 (hypothetical protein)

Coenzyme metabolism > coenzyme A synthesis > pantothenate synthesis > pantoate:beta-alanine ligase (1):
- CHC_T00001099001 (hypothetical protein)

Identifier: 7.4.1
Parent bin: Coenzyme metabolism > coenzyme A synthesis
Child terms with annotated genes: Coenzyme metabolism > coenzyme A synthesis > pantothenate synthesis > ketopantoate hydroxymethyltransferase (1); Coenzyme metabolism > coenzyme A synthesis > pantothenate synthesis > pantoate:beta-alanine ligase (1)
